One subsystem of 2490633.3 (emmamglass/ProbioticsAndWomensHealth), a genome-scale metabolic model of Streptococcus periodonticum: 9 reactions and 13 genes.
The model file names no subsystems; reactions are grouped by the subsystem or pathway that their identifiers have in BiGG, VMH, KEGG or MetaCyc, so a group may be only a fragment of its pathway.
Identifiers like bpsa:BBU_1201 are KEGG genes, often of other species, which seem to stand in for this genome's matching genes.

1. CobT, EC 2.4.2.21
   Dimethylbenzimidazole + Nicotinate ribonucleotide <=> alpha-Ribazole 5'-phosphate + H+ + Niacin  (cytosol)
   Genes: bpsa:BBU_1201 or bpl:BURPS1106A_1037

2. alpha-ribazole 5-phosphate phosphatase, EC 3.1.3.73
   H2O + alpha-Ribazole 5'-phosphate => alpha-Ribazole + Phosphate  (cytosol)
   Genes: thep:DYI95_010310

3. S-Adenosyl-L-Methionine:Cobalt-Precorrin-5B (C1)-Methyltransferase, EC 2.1.1.195
   Cobalt-precorrin 5B + S-Adenosyl-L-methionine <=> Cobalt-precorrin 6 + S-Adenosyl-homocysteine + H+  (cytosol)
   Genes: pth:PTH_0951 or fpa:FPR_29210 or fpr:FP2_02770

4. S-Adenosyl-L-methionine:precorrin-3B C17-methyltransferase, EC 2.1.1.131
   Precorrin 3B + S-Adenosyl-L-methionine <=> Precorrin 4 + S-Adenosyl-homocysteine + 2 H+  (cytosol)
   Genes: fva:FV113G1_14560

5. precorrin-3B C17-methyltransferase, EC 2.1.1.131
   Cobalt-precorrin 3 + S-Adenosyl-L-methionine <=> Cobalt-precorrin 4 + S-Adenosyl-homocysteine + H+  (cytosol)
   Genes: fva:FV113G1_14560

6. adenosylcobyric acid synthase (glutamine-hydrolysing), EC 6.3.5.10
   Adenosyl cobyrinate diamide + 4 H2O + 4 ATP + 4 L-Glutamine <=> Adenosylcobyric acid + 4 ADP + 4 Phosphate + 4 L-Glutamate + 4 H+  (cytosol)
   Genes: metf:CFE53_05520

7. Anaerobic Cobalt Chelatase, EC 4.99.1.3
   Co2+ + Sirohydrochlorin <=> Cobalt-precorrin 2 + 2 H+  (cytosol)
   Genes: lgo:JCM16774_2166 or kal:KALB_1452

8. Coproporphyrinogen-Iii:S-Adenosyl-L-Methionine Oxidoreductase(Decarboxylating), EC 1.3.98.3, 1.3.99.22
   CoproporphyrinogenIII + 2 S-Adenosyl-L-methionine <=> ProtoporphyrinogenIX + 2 5'-Deoxyadenosine + 2 CO2 + 2 L-Methionine  (cytosol)
   Genes: grl:LPB144_08830 or bwh:A9C19_05950

9. (S)-4-Amino-5-oxopentanoate 4,5-aminomutase, EC 5.4.3.8
   L-Glutamate1-semialdehyde <=> 5-Aminolevulinate  (cytosol)
   Genes: ncn:BZZ01_15460

Subsystem: Porphyrin and chlorophyll metabolism